2-Oxocarboxylic acid metabolism in Cryptococcus neoformans
Subsystem of Cryptococcus neoformans var. grubii H99 (sysyboom/iCNG99), a genome-scale metabolic model of Cryptococcus neoformans. It holds 6 reactions and 9 genes.

1. (1R,2S)-1-hydroxybutane-1,2,4-tricarboxylate:NAD+ oxidoreductase (decarboxylating) (R04862_m), EC 1.1.1.87, 1.1.1.286
   NAD+ + Homoisocitrate → Oxaloglutarate + NADH + H+  (mitochondria)
   Genes: CNAG_01264
   Note: homology;annotation

2. (1R,2S)-1-hydroxybutane-1,2,4-tricarboxylate:NAD+ oxidoreductase (decarboxylating) (R01936_m), EC 1.1.1.87, 1.1.1.286
   Oxaloglutarate + H+ → CO2 + 2-Oxoadipate  (mitochondria)
   Genes: CNAG_01264
   Note: homology;annotation

3. citrate hydroxymutase (R01324_m), EC 4.2.1.3
   Citrate ⇌ Isocitrate  (mitochondria)
   Genes: CNAG_01137 or CNAG_03427
   Note: homology;annotation

4. pyruvate:NAD+ 2-oxidoreductase (CoA-acetylating); (R00209_m), EC 1.2.1.104
   Pyruvate + NAD+ + CoA → NADH + CO2 + Acetyl-CoA  (mitochondria)
   Genes: CNAG_01120 or CNAG_07004 or CNAG_05059 or CNAG_07660
   Note: homology;annotation

5. (2R,3S)-3-isopropylmalate hydro-lyase (2-isopropylmaleate-forming) (R10170_c), EC 4.2.1.33
   alpha-Isopropylmalate → (2R,3S)-3-Isopropylmalate  (cytoplasm)
   Genes: CNAG_00237
   Note: homology;annotation

6. (2R,3S)-3-isopropylmalate:NAD+ oxidoreductase (R10052_c), EC 1.1.1.85
   NAD+ + (2R,3S)-3-Isopropylmalate → NADH + CO2 + 4-Methyl-2-oxopentanoate  (cytoplasm)
   Genes: CNAG_00450
   Note: homology;annotation

Genes: CNAG_01264, CNAG_01137, CNAG_03427, CNAG_01120, CNAG_07004, CNAG_05059, CNAG_07660, CNAG_00450, CNAG_00237